Gut microbiome atlas model msp_1831: Glutathione metabolism
Organism: unclassified Lachnospiraceae (metagenomic species pangenome msp_1831)
8 reactions.
The model file names no subsystems; reactions are grouped by the subsystem or pathway that their identifiers have in BiGG, VMH, KEGG or MetaCyc, so a group may be only a fragment of its pathway.

reaction | equation | compartment | EC | gene rule | PMID
rxn00198: Isocitrate:NADP+ oxidoreductase (decarboxylating) | NADP + Isocitrate → NADPH + CO2 + 2-Oxoglutarate | cytosol | 1.1.1.42 | - | -
rxn00350: glutathione hydralase (periplasmic) | H2O + GSH ⇌ L-Glutamate + Cys-Gly | cytosol | 2.3.2.2, 3.4.11.4 | - | -
rxn00650: membrane alanyl aminopeptidase | H2O + Cys-Gly ⇌ Glycine + L-Cysteine | cytosol | 3.4.11.2, 3.4.11.1, 3.4.11.23, 3.4.13.3 | - | -
rxn01981: (5-L-Glutamyl)-L-amino-acid 5-glutamyltransferase (cyclizing) | gamma-Glutamylcysteine → L-Cysteine + 5-Oxoproline | cytosol | 2.3.2.4 | - | -
rxn06472: (5-L-Glutamyl)-L-amino-acid 5-glutamyltransferase (cyclizing) | (5-L-Glutamyl)-L-amino acid → 5-Oxoproline + L-Amino acid | cytosol | 2.3.2.4 | - | -
rxn12049: S-adenosylmethioninamine:cadaverine 3-aminopropyltransferase | S-Adenosylmethioninamine + Cadaverine → H+ + 5-Methylthioadenosine + Aminopropylcadaverine | cytosol | 2.5.1.16 | - | -
rxn12053: 2'-deoxyribonucleoside-diphosphate:tryparedoxin-disulfide | H2O + 2'-Deoxyribonucleoside diphosphate + Tryparedoxin disulfide → 2 H+ + Ribonucleoside diphosphate + Tryparedoxin | cytosol | 1.17.4.1 | - | -
rxn12054: 2'-deoxyribonucleoside-diphosphate:trypanothione-disulfide | TSH + Ribonucleoside diphosphate → H2O + TSST + 2'-Deoxyribonucleoside diphosphate | cytosol | 1.17.4.1 | - | -